Organism: Oryza sativa Kitaake
Source: MapMan bin assignment (PLAZA 5.0)

Genes assigned to this bin (1):
- OsKitaake05g258900

MapMan bin: Protein biosynthesis > organelle machinery > mitochondrial ribosome > large ribosomal subunit proteome > component mtRPL21
Identifier: 17.7.1.1.20
Parent bin: Protein biosynthesis > organelle machinery > mitochondrial ribosome > large ribosomal subunit proteome
